L-threonine degradation via oxydo-reductase pathway in Bacteroides salyersiae CL02T12C01

Class: Amino-acid degradation. Proteins placed by automatic annotation (unreviewed entries).

Sub-pathway: glycine from L-threonine
Step 2 of 2: glycine C-acetyltransferase (EC 2.3.1.29). Genes: kbl (HMPREF1071_04004, I9SMJ5)
  glycine + acetyl-CoA = (2S)-2-amino-3-oxobutanoate + CoA [RHEA:20736]
